# Predicted complex CST3-CTSC-CTSL-GFRA3 and others
Organism: Homo sapiens
Complex Portal accession: CPX-23795

Components:
1. GFRA3 (GDNF family receptor alpha-3, UniProt O60609)
2. CST3 (Cystatin-C, UniProt P01034)
3. CTSL (Procathepsin L, UniProt P07711)
4. CTSC (Dipeptidyl peptidase 1, UniProt P53634)
5. WFDC9 (Protein WFDC9, UniProt Q8NEX5)

hu.MAP: huMAP3_11662.1
Evidence: machine learning method evidence used in automatic assertion (ECO:0008004)